A KEGG organism pathway
Organism: Methyloradius palustris (Prokaryotes > Bacteria > Betaproteobacteria > Methyloradius)
The steps and any description are KEGG's general ones. This genome's genes are matched to them by orthology.
Only part of this genome's gene assignments is listed here.

[Reaction sequence 1]
1. Sulfate <=> Adenylyl sulfate. ATP + Sulfate <=> Diphosphate + Adenylyl sulfate (R00529, EC 2.7.7.4). Catalysed by sulfate adenylyltransferase subunit 1: ZMTM_11660; sulfate adenylyltransferase subunit 2: cysD (ZMTM_11670).
2. Adenylyl sulfate => 3'-Phosphoadenylyl sulfate. ATP + Adenylyl sulfate <=> ADP + 3'-Phosphoadenylyl sulfate (R00509, EC 2.7.1.25). Catalysed by adenylylsulfate kinase: cysC (ZMTM_05480).
3. 3'-Phosphoadenylyl sulfate => Sulfite. Thioredoxin + 3'-Phosphoadenylyl sulfate <=> Thioredoxin disulfide + Sulfite + Adenosine 3',5'-bisphosphate (R02021, EC 1.8.4.8). Catalysed by phosphoadenosine phosphosulfate reductase: ZMTM_11680.
4. Sulfite <=> Hydrogen sulfide. Hydrogen sulfide + 3 NADP+ + 3 H2O <=> Sulfite + 3 NADPH + 3 H+ (R00858, EC 1.8.1.2). Catalysed by sulfite reductase (NADPH) flavoprotein alpha-component: ZMTM_18360; sulfite reductase (NADPH) hemoprotein beta-component: cysI (ZMTM_11700).

[Further reactions]
  L-Serine => O-Acetyl-L-serine. L-Serine + Acetyl-CoA <=> O-Acetyl-L-serine + CoA (R00586, EC 2.3.1.30). Catalysed by serine O-acetyltransferase: ZMTM_05070, ZMTM_06510, cysE (ZMTM_19240).
  Thiosulfate => Sulfate. Thiosulfate + 5 H2O + 8 Ferricytochrome c <=> 2 Sulfate + 8 Ferrocytochrome c + 10 H+ (R10151). Catalysed by sulfur-oxidizing protein SoxZ: soxZ (ZMTM_01860).
  Hydrogen sulfide => Sulfur. Hydrogen sulfide + 2 Ferricytochrome c <=> Sulfur + 2 Ferrocytochrome c + 2 H+ (R09499, EC 1.8.2.3). Catalysed by sulfide dehydrogenase [flavocytochrome c] flavoprotein chain: fccB-2 (ZMTM_18260).
  O-Succinyl-L-homoserine + Hydrogen sulfide => Succinate + L-Homocysteine. O-Succinyl-L-homoserine + Hydrogen sulfide <=> L-Homocysteine + Succinate (R01288, EC 2.5.1.-). Catalysed by O-succinylhomoserine sulfhydrylase: metZ (ZMTM_11490).
  L-Homoserine => O-Succinyl-L-homoserine. Succinyl-CoA + L-Homoserine <=> CoA + O-Succinyl-L-homoserine (R01777, EC 2.3.1.46). Catalysed by homoserine O-acetyltransferase/O-succinyltransferase: metX (ZMTM_23500).
  Alkanesulfonate => Sulfite. Alkanesulfonate + Reduced FMN + Oxygen <=> Aldehyde + FMN + Sulfite + H2O (R07210, EC 1.14.14.5). Catalysed by FMN reductase: msuE (ZMTM_05880); alkanesulfonate monooxygenase: ssuD_1 (ZMTM_05800), ssuD_2 (ZMTM_05810).
  Methanesulfonic acid => Sulfite. Methanesulfonic acid + Reduced FMN + Oxygen <=> FMN + Sulfite + H2O + Formaldehyde (R10206, EC 1.14.14.34, 1.14.14.5). Catalysed by FMN reductase: msuE; alkanesulfonate monooxygenase: ssuD_1, ssuD_2.

[Other genes on the map]
  cysA (ZMTM_06410): sulfate/thiosulfate import ATP-binding protein CysA [K02045; EC 7.3.2.3]
  ZMTM_06430: sulfate/thiosulfate transport system permease protein [K02046]
  ZMTM_06420: sulfate/thiosulfate transport system permease protein [K02047]
  sbp (ZMTM_06460): sulfate/thiosulfate transport system substrate-binding protein [K02048]
  ssuA (ZMTM_05920): sulfonate transport system substrate-binding protein [K15553]
  ssuC_1 (ZMTM_05970): sulfonate transport system permease protein [K15554]
  ssuC_2 (ZMTM_05980): sulfonate transport system permease protein [K15554]
  ssuB (ZMTM_05930): sulfonate ABC transporter ATP-binding protein [K15555; EC 7.6.2.14]
  ZMTM_06550: sulfate/thiosulfate transport system substrate-binding protein [K23163]

Name of this pathway: Sulfur metabolism - Methyloradius palustris
KEGG pathway mpau00920
Class: Metabolism > Energy metabolism

[Modules complete in this genome]
  Assimilatory sulfate reduction, sulfate => H2S (M00176)
